Protein lipoylation via endogenous pathway in Terfezia boudieri ATCC MYA-4762

Class: Protein modification. Proteins placed by automatic annotation (unreviewed entries).

Sub-pathway: protein N(6)-(lipoyl)lysine from octanoyl-[acyl-carrier-protein]
Step 2 of 2: lipoyl synthase (EC 2.8.1.8). Genes: L211DRAFT_876610 (A0A3N4LUQ7)
  [[Fe-S] cluster scaffold protein carrying a second [4Fe-4S](2+) cluster] + N(6)-octanoyl-L-lysyl-[protein] + 2 oxidized [2Fe-2S]-[ferredoxin] + 2 S-adenosyl-L-methionine + 4 H(+) = [[Fe-S] cluster scaffold protein] + N(6)-[(R)-dihydrolipoyl]-L-lysyl-[protein] + 4 Fe(3+) + 2 hydrogen sulfide + 2 5'-deoxyadenosine + 2 L-methionine + 2 reduced [2Fe-2S]-[ferredoxin] [RHEA:16585]

Not placed at a step:
Other members. Genes: L211DRAFT_769333 (A0A3N4LDC4)
